Glutathione metabolism in Alginatibacterium sediminis

Class: Sulfur metabolism. Proteins placed by automatic annotation (unreviewed entries).

Member: glutathione gamma-glutamate hydrolase (EC 3.4.19.13); gamma-glutamyltransferase (EC 2.3.2.2). Genes: ggt (DBZ36_14775, A0A420E8F7)
  an S-substituted glutathione + H2O = an S-substituted L-cysteinylglycine + L-glutamate [RHEA:59468]
  glutathione + H2O = L-cysteinylglycine + L-glutamate [RHEA:28807]
  an N-terminal (5-L-glutamyl)-[peptide] + an alpha-amino acid = 5-L-glutamyl amino acid + an N-terminal L-alpha-aminoacyl-[peptide] [RHEA:23904]
